L-serine biosynthesis in Lactonifactor longoviformis DSM 17459

Class: Amino-acid biosynthesis. Proteins placed by automatic annotation (unreviewed entries).

Sub-pathway: L-serine from 3-phospho-D-glycerate
Step 1 of 3: phosphoglycerate dehydrogenase (EC 1.1.1.95); 2-oxoglutarate reductase (EC 1.1.1.399). Genes: SAMN02745158_02967 (A0A1M4ZZ51)
  (2R)-3-phosphoglycerate + NAD(+) = 3-phosphooxypyruvate + NADH + H(+) [RHEA:12641]
  (R)-2-hydroxyglutarate + NAD(+) = 2-oxoglutarate + NADH + H(+) [RHEA:49612]
Step 2 of 3: phosphoserine transaminase (EC 2.6.1.52). Genes: serC (SAMN02745158_02968, A0A1M4ZZS5)
  O-phospho-L-serine + 2-oxoglutarate = 3-phosphooxypyruvate + L-glutamate [RHEA:14329]
  4-(phosphooxy)-L-threonine + 2-oxoglutarate = (R)-3-hydroxy-2-oxo-4-phosphooxybutanoate + L-glutamate [RHEA:16573]
